One subsystem of AGORA2 Herbaspirillum huttiense subsp putei IAM 15032, a genome-scale metabolic model of Herbaspirillum huttiense subsp putei IAM 15032, version 2.01: 22 reactions and 29 genes.
Reactions are grouped by the subsystem they have in other AGORA2 strains.

1. (R)-3-Hydroxybutanoyl-CoA:NADP+ oxidoreductase
   (R)-3-hydroxybutanoyl-CoA(4-) + Nicotinamide adenine dinucleotide phosphate <-> Acetoacetyl-CoA + proton + Nicotinamide adenine dinucleotide phosphate - reduced  (cytoplasm)
   Genes: Herbaspirillum_huttiense_subsp_putei_IAM_15032__.RAST.CDS.3496

2. Formate Dehydrogenase, EC 1.2.1.2
   Formate + Nicotinamide adenine dinucleotide -> Carbon dioxide + Nicotinamide adenine dinucleotide - reduced  (cytoplasm)
   Genes: Herbaspirillum_huttiense_subsp_putei_IAM_15032__.RAST.CDS.3201 or Herbaspirillum_huttiense_subsp_putei_IAM_15032__.RAST.CDS.405 or Herbaspirillum_huttiense_subsp_putei_IAM_15032__.RAST.CDS.2369 or Herbaspirillum_huttiense_subsp_putei_IAM_15032__.RAST.CDS.1864

3. glu-L[c]:ferredoxin oxidoreductase (transaminating), EC 1.4.7.1
   Oxidized ferredoxin + 2 L-glutamate <-> 2-Oxoglutarate + Reduced ferredoxin + L-glutamine  (cytoplasm)
   Genes: Herbaspirillum_huttiense_subsp_putei_IAM_15032__.RAST.CDS.4577

4. Glyoxylate synthase, reversible, EC 2.3.3.9
   Coenzyme A + proton + L-malate <-> Acetyl-CoA + glyoxylate + Water  (cytoplasm)
   Genes: Herbaspirillum_huttiense_subsp_putei_IAM_15032__.RAST.CDS.3761

5. glyoxalate carboligase, EC 4.1.1.47
   2 glyoxylate + proton -> 2-Hydroxy-3-oxopropanoate + Carbon dioxide  (cytoplasm)
   Genes: Herbaspirillum_huttiense_subsp_putei_IAM_15032__.RAST.CDS.4147

6. hydroxypyruvate isomerase, EC 5.3.1.22
   3-hydroxypyruvate <-> 2-Hydroxy-3-oxopropanoate  (cytoplasm)
   Genes: Herbaspirillum_huttiense_subsp_putei_IAM_15032__.RAST.CDS.4858 or Herbaspirillum_huttiense_subsp_putei_IAM_15032__.RAST.CDS.4148

7. tartronate semialdehyde reductase irreversible
   2-Hydroxy-3-oxopropanoate + proton + Nicotinamide adenine dinucleotide - reduced -> D-glycerate + Nicotinamide adenine dinucleotide  (cytoplasm)
   Genes: Herbaspirillum_huttiense_subsp_putei_IAM_15032__.RAST.CDS.4149

8. (R,R)-tartrate carboxy-lyase (D-glycerate-forming), EC 4.1.1.73
   proton + L-tartrate <-> Carbon dioxide + D-glycerate  (cytoplasm)
   Genes: (Herbaspirillum_huttiense_subsp_putei_IAM_15032__.RAST.CDS.1874 or Herbaspirillum_huttiense_subsp_putei_IAM_15032__.RAST.CDS.3977) and (Herbaspirillum_huttiense_subsp_putei_IAM_15032__.RAST.CDS.1874 or Herbaspirillum_huttiense_subsp_putei_IAM_15032__.RAST.CDS.3977)

9. tartronate semialdehyde reductase, NADP, EC 1.1.1.60
   2-Hydroxy-3-oxopropanoate + proton + Nicotinamide adenine dinucleotide phosphate - reduced <-> D-glycerate + Nicotinamide adenine dinucleotide phosphate  (cytoplasm)
   Genes: Herbaspirillum_huttiense_subsp_putei_IAM_15032__.RAST.CDS.4149

10. Glyoxylate Oxidase
   glyoxylate + Water + Nicotinamide adenine dinucleotide -> 2 proton + Nicotinamide adenine dinucleotide - reduced + oxalate(2-)  (cytoplasm)
   Genes: Herbaspirillum_huttiense_subsp_putei_IAM_15032__.RAST.CDS.1412 or Herbaspirillum_huttiense_subsp_putei_IAM_15032__.RAST.CDS.2922 or Herbaspirillum_huttiense_subsp_putei_IAM_15032__.RAST.CDS.1890 or Herbaspirillum_huttiense_subsp_putei_IAM_15032__.RAST.CDS.5339 or Herbaspirillum_huttiense_subsp_putei_IAM_15032__.RAST.CDS.1145 or Herbaspirillum_huttiense_subsp_putei_IAM_15032__.RAST.CDS.3259 or Herbaspirillum_huttiense_subsp_putei_IAM_15032__.RAST.CDS.4708 or Herbaspirillum_huttiense_subsp_putei_IAM_15032__.RAST.CDS.3631 or Herbaspirillum_huttiense_subsp_putei_IAM_15032__.RAST.CDS.634 or Herbaspirillum_huttiense_subsp_putei_IAM_15032__.RAST.CDS.5335

11. Glycolate dehydrogenase (NAD), EC 1.1.1.26
   glyoxylate + proton + Nicotinamide adenine dinucleotide - reduced -> glycolate + Nicotinamide adenine dinucleotide  (cytoplasm)
   Genes: Herbaspirillum_huttiense_subsp_putei_IAM_15032__.RAST.CDS.2070 and Herbaspirillum_huttiense_subsp_putei_IAM_15032__.RAST.CDS.2070

12. Glycolate oxidase, EC 1.1.3.15
   glycolate + O2 -> glyoxylate + Hydrogen peroxide  (cytoplasm)
   Genes: Herbaspirillum_huttiense_subsp_putei_IAM_15032__.RAST.CDS.2416 and unknown gene

13. Glycolate Dehydrogenase (NADP), EC 1.1.1.79
   glyoxylate + proton + Nicotinamide adenine dinucleotide phosphate - reduced -> glycolate + Nicotinamide adenine dinucleotide phosphate  (cytoplasm)
   Genes: Herbaspirillum_huttiense_subsp_putei_IAM_15032__.RAST.CDS.2070 and Herbaspirillum_huttiense_subsp_putei_IAM_15032__.RAST.CDS.2070

14. Glycolate oxidase, EC 1.1.3.15
   glycolate + Ubiquinone-8 -> glyoxylate + Ubiquinol-8  (cytoplasm)
   Genes: Herbaspirillum_huttiense_subsp_putei_IAM_15032__.RAST.CDS.2418 and Herbaspirillum_huttiense_subsp_putei_IAM_15032__.RAST.CDS.2416 and Herbaspirillum_huttiense_subsp_putei_IAM_15032__.RAST.CDS.2417

15. Glycolate oxidase, EC 1.1.3.15
   glycolate + Menaquinone 8 -> glyoxylate + Menaquinol 8  (cytoplasm)
   Genes: Herbaspirillum_huttiense_subsp_putei_IAM_15032__.RAST.CDS.2417 and Herbaspirillum_huttiense_subsp_putei_IAM_15032__.RAST.CDS.2418 and Herbaspirillum_huttiense_subsp_putei_IAM_15032__.RAST.CDS.2416

16. Glycolate oxidase, EC 1.1.3.15
   2-Demethylmenaquinone 8 + glycolate -> 2-Demethylmenaquinol 8 + glyoxylate  (cytoplasm)
   Genes: Herbaspirillum_huttiense_subsp_putei_IAM_15032__.RAST.CDS.2416 and Herbaspirillum_huttiense_subsp_putei_IAM_15032__.RAST.CDS.2418 and Herbaspirillum_huttiense_subsp_putei_IAM_15032__.RAST.CDS.2417

17. Ketohexokinase (D-Xylulose), EC 2.7.1.5
   ATP + D-xylulose -> ADP + proton + D-Xylulose 1-phosphate  (cytoplasm)

18. D-Fructose 1-Phosphate D-Glyceraldehyde-3-Phosphate-Lyase, EC 4.1.2.19
   D-Xylulose 1-phosphate <-> Dihydroxyacetone phosphate + glycolaldehyde  (cytoplasm)

19. lacaldehyde reductase (S-propane-1,2-diol forming), EC 1.1.1.77
   proton + (S)-lactaldehyde + Nicotinamide adenine dinucleotide - reduced <-> (S)-propane-1,2-diol + Nicotinamide adenine dinucleotide  (cytoplasm)

20. Phosphoglycolate Phosphatase, EC 3.1.3.18
   2-phosphonatoglycolate(3-) + Water -> glycolate + hydrogenphosphate  (cytoplasm)
   Genes: Herbaspirillum_huttiense_subsp_putei_IAM_15032__.RAST.CDS.2340 or Herbaspirillum_huttiense_subsp_putei_IAM_15032__.RAST.CDS.4782

21. tartrate dehydrogenase, EC 1.1.1.93
   Nicotinamide adenine dinucleotide + L-tartrate <-> proton + Nicotinamide adenine dinucleotide - reduced + Oxaloglycolate  (cytoplasm)
   Genes: (Herbaspirillum_huttiense_subsp_putei_IAM_15032__.RAST.CDS.1874 or Herbaspirillum_huttiense_subsp_putei_IAM_15032__.RAST.CDS.3977) and (Herbaspirillum_huttiense_subsp_putei_IAM_15032__.RAST.CDS.3977 or Herbaspirillum_huttiense_subsp_putei_IAM_15032__.RAST.CDS.1874)

22. meso-Tartaric acid:NAD+ oxidoreductase, EC 1.1.1.93
   Nicotinamide adenine dinucleotide + meso-Tartrate <-> proton + Nicotinamide adenine dinucleotide - reduced + Oxaloglycolate  (cytoplasm)
   Genes: (Herbaspirillum_huttiense_subsp_putei_IAM_15032__.RAST.CDS.3977 or Herbaspirillum_huttiense_subsp_putei_IAM_15032__.RAST.CDS.1874) and (Herbaspirillum_huttiense_subsp_putei_IAM_15032__.RAST.CDS.1874 or Herbaspirillum_huttiense_subsp_putei_IAM_15032__.RAST.CDS.3977)

Subsystem: Glyoxylate and dicarboxylate metabolism